# DNA damage response > homologous recombination repair (HR) > Smc5-Smc6 complex > NSE1-NSE3-NSE4 subcomplex

Organism: Populus trichocarpa
Source: MapMan bin assignment (PLAZA 5.0)

DNA damage response > homologous recombination repair (HR) > Smc5-Smc6 complex > NSE1-NSE3-NSE4 subcomplex > Kleisin-like bridging component NSE4 (3):
- LOC7468934 (non-structural maintenance of chromosomes element 4 homolog A)
- LOC7461392 (non-structural maintenance of chromosomes element 4 homolog A)
- LOC127904852 (non-structural maintenance of chromosomes element 4 homolog A-like)

DNA damage response > homologous recombination repair (HR) > Smc5-Smc6 complex > NSE1-NSE3-NSE4 subcomplex > ubiquitin ligase component NSE1 (1):
- Potri.004G195600

DNA damage response > homologous recombination repair (HR) > Smc5-Smc6 complex > NSE1-NSE3-NSE4 subcomplex > component NSE3 (1):
- LOC7468894 (uncharacterized LOC7468894)

Identifier: 14.3.6.2
Parent bin: DNA damage response > homologous recombination repair (HR) > Smc5-Smc6 complex
Child terms with annotated genes: DNA damage response > homologous recombination repair (HR) > Smc5-Smc6 complex > NSE1-NSE3-NSE4 subcomplex > Kleisin-like bridging component NSE4 (3); DNA damage response > homologous recombination repair (HR) > Smc5-Smc6 complex > NSE1-NSE3-NSE4 subcomplex > ubiquitin ligase component NSE1 (1); DNA damage response > homologous recombination repair (HR) > Smc5-Smc6 complex > NSE1-NSE3-NSE4 subcomplex > component NSE3 (1)
